Organism: Aspergillus caelatus. Proteins placed by automatic annotation (unreviewed entries).

Sub-pathway: 2-dehydro-3-deoxy-D-gluconate from pectin
Step 1 of 5: pectinesterase (EC 3.1.1.11). Genes: BDV27DRAFT_129002 (A0A5N7A3U1), BDV27DRAFT_156232 (A0A5N7A8J3), BDV27DRAFT_170793 (A0A5N7AJZ8)
  [(1->4)-alpha-D-galacturonosyl methyl ester](n) + n H2O = [(1->4)-alpha-D-galacturonosyl](n) + n methanol + n H(+) [RHEA:22380]

Not placed at a step:
Other members. Genes: BDV27DRAFT_132105 (A0A5N6ZXR9), BDV27DRAFT_157276 (A0A5N7A5F0)

Pathway: pectin degradation (glycan metabolism) in Aspergillus caelatus.
